A KEGG organism pathway
Organism: Thermodesulfomicrobium sp. WS (Prokaryotes > Bacteria > Thermodesulfobacteriota > Thermodesulfomicrobium)
The steps and any description are KEGG's general ones. This genome's genes are matched to them by orthology.

## Genes
* TDMWS_02010: transporter [K12340]
* TDMWS_20440: hypothetical protein [K03222]
* TDMWS_20510: EscR/YscR/HrcR family type III secretion system export apparatus protein [K03226]
* bscS (TDMWS_20520): EscS/YscS/HrcS family type III secretion system export apparatus protein [K03227]
* TDMWS_20530: EscT/YscT/HrcT family type III secretion system export apparatus protein [K03228]
* TDMWS_20540: EscU/YscU/HrcU family type III secretion system export apparatus switch protein [K03229]
* lcrD (TDMWS_20270): low calcium response locus protein D [K03230]
* bscN (TDMWS_20470): EscN/YscN/HrcN family type III secretion system ATPase [K03224; EC 7.4.2.8]
* bscL (TDMWS_20460): type III secretion system protein [K03223]
* gspE (TDMWS_02830): type II secretion system protein E [K02454; EC 7.4.2.8]
* secD (TDMWS_20810): protein translocase subunit SecD [K03072]
* secF (TDMWS_20800): protein-export membrane protein SecF [K03074]
* TDMWS_01880: hypothetical protein [K03073]
* TDMWS_14130: hypothetical protein [K03075]
* secY (TDMWS_01560): protein translocase subunit SecY [K03076]
* yajC (TDMWS_20820): preprotein translocase subunit YajC [K03210]
* yidC (TDMWS_21080): membrane protein insertase YidC [K03217]
* secA (TDMWS_01110): protein translocase subunit SecA [K03070; EC 7.4.2.8]
* ftsY (TDMWS_12070): signal recognition particle receptor FtsY [K03110]
* ffh (TDMWS_01240): signal recognition particle protein [K03106; EC 3.6.5.4]
* tatA (TDMWS_15720): Sec-independent protein translocase protein TatA [K03116]
* TDMWS_10780: hypothetical protein [K03117]
* tatC (TDMWS_10790): Sec-independent protein translocase protein TatC [K03118]

The pathway described above: Bacterial secretion system - Thermodesulfomicrobium sp. WS
KEGG pathway thew03070
Class: Environmental Information Processing > Membrane transport
